Protein modification > phosphorylation > STE protein kinase superfamily > protein kinase (MAP4K)
Micromonas commoda, MapMan bin assignment (PLAZA 5.0)

Identifier: 18.4.2.3
Parent bin: Protein modification > phosphorylation > STE protein kinase superfamily

Genes assigned to this bin (3):
- MCO05G399
- MCO12G367
- MCO16G480
